Organism: Zea mays
Source: MapMan bin assignment (PLAZA 5.0)

RAB-GTPase activities (60):
- LOC100383121 (uncharacterized LOC100383121)
- Zm00001eb249220
- LOC100281941 (uncharacterized LOC100281941)
- LOC100280532 (uncharacterized LOC100280532)
- LOC103630662 (ras-related protein Rab7)
- LOC100193085 (Ras-related protein RABA1f)
- LOC100217047 (Ras-related protein RABB1a)
- LOC100191848 (Ras protein RIC1)
- LOC100272235 (Ras-related protein RABA4a)
- LOC100282517 (uncharacterized LOC100282517)
- LOC100273382 (uncharacterized LOC100273382)
- LOC100273222 (Ras protein ARA-3)
- LOC100193344 (uncharacterized LOC100193344)
- LOC100193158 (uncharacterized LOC100193158)
- LOC100282310 (uncharacterized LOC100282310)
- LOC103639686 (ras-related protein RABE1c)
- LOC100284328 (ras-related protein Rab-18)
- LOC100284756 (ras-related protein Rab11B)
- Zm00001eb186320
- LOC100286011 (uncharacterized LOC100286011)
- LOC100285919 (ras-related protein Rab-18)
- LOC103629287 (ras-related protein RABD2c)
- LOC100272423 (ras-related protein ARA-3)
- LOC100502497 (uncharacterized LOC100502497)
- LOC100216670 (Ras-related protein RABA2c)
- LOC103632090 (ras-related protein RABE1e-like)
- LOC103626451 (uncharacterized LOC103626451)
- LOC100283230 (uncharacterized LOC100283230)
- LOC100194331 (Ras protein RIC2)
- LOC100283324 (ras-related protein Rab11C)
- LOC100283901 (ras-related protein Rab-6A)
- LOC542531 (ypt homolog 1)
- LOC100191530 (uncharacterized LOC100191530)
- Zm00001eb347050
- LOC100193335 (Ras protein Rab11A)
- Zm00001eb080090
- LOC100283582 (uncharacterized LOC100283582)
- LOC100272622 (Ras-related protein RABG3f)
- LOC100191168 (uncharacterized LOC100191168)
- LOC100279063 (uncharacterized LOC100279063)
- LOC100282900 (uncharacterized LOC100282900)
- Zm00001eb424630
- LOC100502273 (uncharacterized LOC100502273)
- LOC103635765 (ras-related protein RABE1c)
- LOC100282890 (uncharacterized LOC100282890)
- LOC542765 (ras-like gene)
- LOC100280470 (uncharacterized LOC100280470)
- LOC100193933 (ras-related protein RABF2a)
- LOC100192989 (uncharacterized LOC100192989)
- LOC100285194 (ras-related protein Rab11D)
- LOC100381498 (uncharacterized LOC100381498)
- LOC100281229 (uncharacterized LOC100281229)
- LOC100281304 (ras-related protein RHN1)
- LOC100193973 (uncharacterized LOC100193973)
- LOC103643924 (ras-related protein RABE1c)
- LOC100272710 (Ras-related protein RABA1f)
- LOC103647867 (ras-related protein RABH1b)
- LOC100274535 (Ras-related protein RABH1b)
- LOC100285596 (ras-related protein Rab11A)
- LOC100283666 (uncharacterized LOC100283666)

Golgin-mediated (18):
LOC100273672 LOC100278586 LOC100382765 LOC103625954 LOC103627254 LOC103630722 LOC103636659 LOC103638352 LOC103638405 LOC103640962 LOC103643309 LOC103649231 LOC103652851 Zm00001eb072950 Zm00001eb137680 Zm00001eb280830 Zm00001eb343520 Zm00001eb382330

RAB-GTPase activation (24):
- LOC100193197 (Ypt/Rab-GAP domain of gyp1p superfamily protein)
- LOC100193786 (uncharacterized LOC100193786)
- LOC100216563 (Ypt/Rab-GAP domain of gyp1p superfamily protein)
- LOC100272252 (USP6-like protein)
- LOC100272273 (uncharacterized LOC100272273)
- LOC100272859 (uncharacterized LOC100272859)
- LOC100277201 (uncharacterized LOC100277201)
- LOC100278125 (uncharacterized LOC100278125)
- LOC100279771 (Ypt/Rab-GAP domain of gyp1p superfamily protein)
- LOC100281478 (TBC domain containing protein)
- LOC100281686 (uncharacterized LOC100281686)
- LOC100282248 (TBC domain containing protein)
- LOC100286052 (TBC1 domain family member 22A)
- LOC100304435 (Ypt/Rab-GAP domain of gyp1p superfamily protein)
- LOC100381447 (uncharacterized LOC100381447)
- LOC103626094 (GTPase-activating protein gyp7)
- LOC103630445 (TBC1 domain family member 10B)
- LOC103633061 (GTPase-activating protein gyp7)
- LOC103634483 (ecotropic viral integration site 5 protein homolog)
- LOC103639286 (ecotropic viral integration site 5 protein homolog)
- LOC103642476 (TBC1 domain family member 5 homolog B)
- LOC103649936 (small G protein signaling modulator 1)
- LOC103651042 (TBC1 domain family member 8B)
- Zm00001eb365390

RAB-GTPase guanyl-nucleotide exchange (1):
LOC100272345

RAB-GTPase membrane association (30):
- LOC100192789 (prenylated Rab receptor 2)
- LOC100192800 (uncharacterized LOC100192800)
- LOC100193289 (uncharacterized LOC100193289)
- LOC100272513 (PRA1 family protein H)
- LOC100273017 (uncharacterized LOC100273017)
- LOC100273220 (uncharacterized LOC100273220)
- LOC100280799 (prenylated Rab receptor 2)
- LOC100280819 (prenylated Rab receptor 2)
- LOC100282099 (prenylated rab acceptor family protein)
- LOC100282720 (prenylated Rab receptor 2)
- LOC100283772 (rab GDP dissociation inhibitor alpha)
- LOC100283796 (prenylated Rab receptor 2)
- LOC100283839 (prenylated rab acceptor family protein)
- LOC100284832 (uncharacterized LOC100284832)
- LOC100284987 (prenylated Rab receptor 2)
- LOC100285137 (rab geranylgeranyl transferase like protein)
- LOC100285355 (prenylated Rab receptor 2)
- LOC100501641 (Geranylgeranyl transferase type-2 subunit alpha 1)
- LOC100501867 (Rab GDP dissociation inhibitor alpha)
- LOC103630368 (guanosine nucleotide diphosphate dissociation inhibitor 2)
- LOC103630431 (PRA1 family protein A1-like)
- LOC103636694 (rab escort protein 1)
- LOC103650005 (rab escort protein 1)
- Zm00001eb011180
- Zm00001eb112710
- Zm00001eb225640
- Zm00001eb239840
- Zm00001eb261860
- Zm00001eb345650
- Zm00001eb363000

RAB5-RAB7-dependent pathway (17):
- LOC100191530 (uncharacterized LOC100191530)
- LOC100191594 (uncharacterized LOC100191594)
- LOC100191915 (uncharacterized LOC100191915)
- LOC100193933 (ras-related protein RABF2a)
- LOC100216675 (uncharacterized LOC100216675)
- LOC100273143 (uncharacterized LOC100273143)
- LOC100280223 (uncharacterized LOC100280223)
- LOC100281304 (ras-related protein RHN1)
- LOC100282740 (MON1)
- LOC100282900 (uncharacterized LOC100282900)
- LOC100383433 (Phox (PX) domain-containing protein)
- LOC103632335 (uncharacterized LOC103632335)
- LOC103638692 (uncharacterized LOC103638692)
- LOC103646944 (vacuolar protein sorting-associated protein 9A-like)
- Zm00001eb086740
- Zm00001eb306950
- Zm00001eb310080

TRAPP-II complex-specific components (8):
LOC100273959, LOC100381936, LOC103640926, LOC103643403, LOC103645761, LOC103646252, Zm00001eb426000, Zm00001eb426010

TRAPP-III-complex-specific components (6):
- LOC100502399 (Ribose-phosphate pyrophosphokinase 4)
- LOC103636867 (trafficking protein particle complex subunit 11)
- LOC103644142 (trafficking protein particle complex subunit 8)
- Zm00001eb055070
- Zm00001eb252650
- Zm00001eb425900

GARP/EARP complexes (8):
- LOC100192923 (vacuolar protein sorting-associated protein 54, chloroplastic)
- LOC100275064 (uncharacterized LOC100275064)
- LOC100384314 (uncharacterized LOC100384314)
- LOC100501884 (uncharacterized LOC100501884)
- LOC103639049 (vacuolar protein sorting-associated protein 52 A)
- LOC103645599 (vacuolar protein sorting-associated protein 51 homolog)
- LOC103646811 (vacuolar protein sorting-associated protein 54, chloroplastic)
- LOC541772 (uncharacterized LOC541772)

HOPS/CORVET complexes (14):
- LOC100217064 (Vacuolar protein-sorting-associated protein 11-like protein)
- LOC103629298 (uncharacterized LOC103629298)
- Zm00001eb291520
- Zm00001eb222800
- LOC100282554 (uncharacterized LOC100282554)
- LOC100193154 (uncharacterized LOC100193154)
- LOC100304345 (Vacuolar protein sorting-associated protein 41-like protein)
- Zm00001eb057600
- LOC103643365 (vacuolar protein sorting-associated protein 41 homolog)
- Zm00001eb291510
- LOC100275187 (vam6/Vps39-like protein)
- Zm00001eb364150
- LOC103642454 (vacuolar sorting protein 18)
- Zm00001eb157910

MapMan bin: Vesicle trafficking > post-Golgi trafficking > vesicle tethering
Identifier: 22.3.4
Parent bin: Vesicle trafficking > post-Golgi trafficking
Child terms with annotated genes: Vesicle trafficking > post-Golgi trafficking > vesicle tethering > RAB-GTPase activities (60); Vesicle trafficking > post-Golgi trafficking > vesicle tethering > Golgin-mediated tethering (18); Vesicle trafficking > post-Golgi trafficking > vesicle tethering > RAB-GTPase activation (24); Vesicle trafficking > post-Golgi trafficking > vesicle tethering > RAB-GTPase guanyl-nucleotide exchange (1); Vesicle trafficking > post-Golgi trafficking > vesicle tethering > RAB-GTPase membrane association (30); Vesicle trafficking > post-Golgi trafficking > vesicle tethering > RAB5-RAB7-dependent pathway (17); Vesicle trafficking > post-Golgi trafficking > vesicle tethering > TRAPP-II complex-specific components (8); Vesicle trafficking > post-Golgi trafficking > vesicle tethering > TRAPP-III-complex-specific components (6); Vesicle trafficking > post-Golgi trafficking > vesicle tethering > GARP/EARP complexes (8); Vesicle trafficking > post-Golgi trafficking > vesicle tethering > HOPS/CORVET tethering complexes (14)
